Organism: Clavibacter michiganensis subsp. michiganensis. Proteins placed by automatic annotation (unreviewed entries).

Other members. Genes: rmlD (CMMCAS07_19600, A0A251XD10)

Pathway: dTDP-L-rhamnose biosynthesis (carbohydrate biosynthesis) in Clavibacter michiganensis subsp. michiganensis.
